Glycolysis / Gluconeogenesis in Peptoniphilus urinimassiliensis Marseille P3195
Subsystem of EMBL GEMs Peptoniphilus urinimassiliensis Marseille P3195, a genome-scale metabolic model of Peptoniphilus urinimassiliensis Marseille P3195. It holds 15 reactions and 14 genes.
The model file names no subsystems; reactions are grouped by the subsystem or pathway that their identifiers have in BiGG, VMH, KEGG or MetaCyc, so a group may be only a fragment of its pathway.

- Ethanol + Nicotinamide adenine dinucleotide phosphate <=> Acetaldehyde + H+ + Nicotinamide adenine dinucleotide phosphate - reduced in the cytosol. Alcohol dehydrogenase (ethanol, NADP) (EC 1.1.1.1, 1.1.1.184, 1.1.1.2), encoded by WP_077074935.1.
- Nicotinamide adenine dinucleotide + Dihydrolipolprotein => H+ + Nicotinamide adenine dinucleotide - reduced + Lipoylprotein in the cytosol. Glycine-cleavage complex (EC 1.8.1.4), no gene assigned.
- L-Lactate + Nicotinamide adenine dinucleotide <=> H+ + Nicotinamide adenine dinucleotide - reduced + Pyruvate in the cytosol. L-lactate dehydrogenase (EC 1.1.1.27), encoded by WP_077074968.1 or WP_083703421.1.
- ATP + H2O + Pyruvate => AMP + 2 H+ + Phosphoenolpyruvate + Phosphate in the cytosol. Phosphoenolpyruvate synthase (EC 2.7.9.2), encoded by WP_077075058.1.
- ADP + H+ + Phosphoenolpyruvate => ATP + Pyruvate in the cytosol. Pyruvate kinase (EC 2.7.1.40), encoded by WP_077074853.1.
- D-Glucose 6-phosphate <=> D-Fructose 6-phosphate in the cytosol. Glucose-6-phosphate isomerase (EC 5.3.1.9), no gene assigned.
- D-Fructose 6-phosphate <=> Dihydroxyacetone + Glyceraldehyde 3-phosphate in the cytosol. Fructose 6-phosphate aldolase (EC 4.1.2), no gene assigned.
- D-Fructose 1,6-bisphosphate <=> Dihydroxyacetone phosphate + Glyceraldehyde 3-phosphate in the cytosol. Fructose-bisphosphate aldolase (EC 4.1.2.13), encoded by WP_077075160.1.
- Dihydroxyacetone phosphate <=> Glyceraldehyde 3-phosphate in the cytosol. Triose-phosphate isomerase (EC 5.3.1.1), encoded by WP_077075631.1 or WP_077075632.1.
- Glyceraldehyde 3-phosphate + Nicotinamide adenine dinucleotide + Phosphate <=> 3-Phospho-D-glyceroyl phosphate + H+ + Nicotinamide adenine dinucleotide - reduced in the cytosol. Glyceraldehyde-3-phosphate dehydrogenase (EC 1.2.1.59), encoded by WP_077075633.1.
- 3-Phospho-D-glyceroyl phosphate + H+ + Nicotinamide adenine dinucleotide phosphate - reduced => Glyceraldehyde 3-phosphate + Nicotinamide adenine dinucleotide phosphate + Phosphate in the cytosol. Glyceraldehyde-3-phosphate dehydrogenase (NAD(P)+) (phosphorylating) (EC 1.2.1.59), encoded by WP_077075633.1.
- 3-Phospho-D-glycerate + ATP <=> 3-Phospho-D-glyceroyl phosphate + ADP in the cytosol. Phosphoglycerate kinase (EC 2.7.2.3), encoded by WP_077075632.1.
- ATP + D-Fructose 6-phosphate => ADP + D-Fructose 1,6-bisphosphate + H+ in the cytosol. Phosphofructokinase (EC 2.7.1.11), encoded by WP_077074852.1.
- D-Fructose 1,6-bisphosphate + H2O => D-Fructose 6-phosphate + Phosphate in the cytosol. Fructose-bisphosphatase (EC 3.1.3.11), encoded by WP_077074376.1 or WP_077075162.1.
- D-Glycerate 2-phosphate <=> 3-Phospho-D-glycerate in the cytosol. Phosphoglycerate mutase (EC 5.4.2.12), encoded by WP_077075452.1 or WP_077075672.1.